2094119.3 (emmamglass/ProbioticsAndWomensHealth): Monoterpenoid biosynthesis
Organism: Mycobacterium basiliense
5 reactions and 6 genes.
The model file names no subsystems; reactions are grouped by the subsystem or pathway that their identifiers have in BiGG, VMH, KEGG or MetaCyc, so a group may be only a fragment of its pathway.
Gene identifiers with a prefix, such as rop:ROP_46670, appear to be sequence matches in KEGG and can belong to other species.

reaction | equation | compartment | EC | gene rule | PMID
rxn19263_c: Carveol Dehydrogenase | (-)-trans-Carveol + NADP <=> Carvol + NADPH + H+ | cytosol | 1.1.1.243 | rop:ROP_46670 or myv:G155_01845 | -
rxn04134_c: (+)-trans-carveol: NAD+ oxidoreductase | (+)-trans-Carveol + NAD <=> NADH + H+ + Carvol | cytosol | 1.1.1.275 | mfj:MFLOJ_57020 or mmi:MMAR_4754 | -
rxn16760_c: (+)-linalool,NADH:oxygen oxidoreductase (8-hydroxylating) | (+)-Linalool + NADH + O2 + H+ => (E)-3,7-Dimethylocta-1,6-diene-3,8-diol + H2O + NAD | cytosol | 1.14.13.151 | pla:Plav_0029 or sur:STAUR_6105 | -
rxn16762_c: 8-hydroxylinalool,NADH:oxygen 8-oxidoreductase | NADH + O2 + H+ + (E)-3,7-Dimethylocta-1,6-diene-3,8-diol => (2E)-6-hydroxy-2,6-dimethylocta-2,7-dienal + 2 H2O + NAD | cytosol | 1.14.13.-, 1.14.13.151 | pla:Plav_0029 or sur:STAUR_6105 | -
rxn16761_c: (-)-linalool,NADH:oxygen oxidoreductase (8-hydroxylating) | (-)-3,7-dimethyl-1,6-octadien-3-ol + NADH + O2 + H+ => H2O + NAD + (E)-3,7-Dimethylocta-1,6-diene-3,8-diol | cytosol | 1.14.13.151 | pla:Plav_0029 or sur:STAUR_6105 | -

Genes: rop:ROP_46670, myv:G155_01845, pla:Plav_0029, sur:STAUR_6105, mfj:MFLOJ_57020, mmi:MMAR_4754